Tryptophan metabolism in Candidatus Campylobacter infans
Subsystem of 2561898.4 (emmamglass/ProbioticsAndWomensHealth), a genome-scale metabolic model of Candidatus Campylobacter infans. It holds 3 reactions and 4 genes.
The model file names no subsystems; reactions are grouped by the subsystem or pathway that their identifiers have in BiGG, VMH, KEGG or MetaCyc, so a group may be only a fragment of its pathway.
Gene identifiers with a prefix, such as lagg:B0E33_10030, appear to be sequence matches in KEGG and can belong to other species.

- Indole-3-acetamide + H2O -> Indoleacetate + NH3 in the cytosol. Indole Acetamide Hydrolase (EC 3.5.1.4), encoded by lagg:B0E33_10030 or hmo:HM1_1030.
- 3-Indoleacetonitrile + 2 H2O <-> NH3 + Indoleacetate in the cytosol. 3-Indoleacetonitrile aminohydrolase (EC 3.5.5.1), encoded by cff:CFF8240_0615.
- o-Aminomuconate + H2O -> NH3 + 4-Oxalocrotonate in the cytosol. 2-Aminomuconate Aminohydrolase (EC 3.5.99.5), encoded by lyt:DWG18_05825.

Genes: lagg:B0E33_10030, hmo:HM1_1030, cff:CFF8240_0615, lyt:DWG18_05825